Lipid A biosynthesis in Candidatus Bathyarchaeota archaeon

Genome GCA_020344435.1 (Other_Archaea); 1 of 9 orthologous groups present.

- LpxD, UDP-3-O-[3-hydroxymyristoyl] glucosamine N-acyltransferase (COG1044; EC 2.3.1.191): JSW53_00680 (UCC33555.1, 202 aa)
  a UDP-3-O-[(3R)-3-hydroxyacyl]-alpha-D-glucosamine + a (3R)-hydroxyacyl-[ACP] = a UDP-2-N,3-O-bis[(3R)-3-hydroxyacyl]-alpha-D-glucosamine + holo-[ACP] + H(+)
Not found in this genome: LpxA (COG1043), LpxC (COG0774), LpxB (COG0763), LpxK (COG1663), KdsA (COG2877), KdsB (COG1212), KdtA (COG1519), LpxP (COG1560)
